A KEGG organism pathway
Organism: Actinomyces gaoshouyii (Prokaryotes > Bacteria > Actinomycetota > Actinomyces)
Derived from the reference map by orthology, which does not show that the pathway is active here.

Reactions:
UDP-N-acetyl-alpha-D-glucosamine => UDP-N-acetyl-3-(1-carboxyvinyl)-D-glucosamine. Phosphoenolpyruvate + UDP-N-acetyl-alpha-D-glucosamine <=> UDP-N-acetyl-3-(1-carboxyvinyl)-D-glucosamine + Orthophosphate (R00660, EC 2.5.1.7). Catalysed by UDP-N-acetylglucosamine 1-carboxyvinyltransferase: B6G06_03195.
UDP-N-acetyl-3-(1-carboxyvinyl)-D-glucosamine => UDP-N-acetylmuramate. UDP-N-acetylmuramate + NAD+ <=> UDP-N-acetyl-3-(1-carboxyvinyl)-D-glucosamine + NADH + H+ (R03191, EC 1.3.1.98). Catalysed by UDP-N-acetylmuramate dehydrogenase: B6G06_01855.
UDP-N-acetylmuramate => UDP-N-acetylmuramoyl-L-alanine. ATP + UDP-N-acetylmuramate + L-Alanine <=> ADP + Orthophosphate + UDP-N-acetylmuramoyl-L-alanine (R03193, EC 6.3.2.8). Catalysed by UDP-N-acetylmuramate--alanine ligase: B6G06_05660.
UDP-N-acetylmuramoyl-L-alanine => UDP-N-acetylmuramoyl-L-alanyl-D-glutamate. ATP + UDP-N-acetylmuramoyl-L-alanine + D-Glutamate <=> ADP + Orthophosphate + UDP-N-acetylmuramoyl-L-alanyl-D-glutamate (R02783, EC 6.3.2.9). Catalysed by UDP-N-acetylmuramoylalanine--D-glutamate ligase: B6G06_05675.
UDP-N-acetylmuramoyl-L-alanyl-gamma-D-glutamyl-L-lysine + D-Alanyl-D-alanine => UDPMurNAc(oyl-L-Ala-D-gamma-Glu-L-Lys-D-Ala-D-Ala). ATP + UDP-N-acetylmuramoyl-L-alanyl-gamma-D-glutamyl-L-lysine + D-Alanyl-D-alanine <=> ADP + Orthophosphate + UDPMurNAc(oyl-L-Ala-D-gamma-Glu-L-Lys-D-Ala-D-Ala) (R04573, EC 6.3.2.10). Catalysed by UDP-N-acetylmuramoyl-tripeptide--D-alanyl-D-alanine ligase: B6G06_05685.
UDPMurNAc(oyl-L-Ala-D-gamma-Glu-L-Lys-D-Ala-D-Ala) + di-trans,poly-cis-Undecaprenyl phosphate => MurAc(oyl-L-Ala-D-gamma-Glu-L-Lys-D-Ala-D-Ala)-diphospho-undecaprenol. UDPMurNAc(oyl-L-Ala-D-gamma-Glu-L-Lys-D-Ala-D-Ala) + di-trans,poly-cis-Undecaprenyl phosphate <=> UMP + MurAc(oyl-L-Ala-D-gamma-Glu-L-Lys-D-Ala-D-Ala)-diphospho-undecaprenol (R05629, EC 2.7.8.13). Catalysed by phospho-N-acetylmuramoyl-pentapeptide-transferase: B6G06_05680.
MurAc(oyl-L-Ala-D-gamma-Glu-L-Lys-D-Ala-D-Ala)-diphospho-undecaprenol => Undecaprenyl-diphospho-N-acetylmuramoyl-(N-acetylglucosamine)-L-alanyl-gamma-D-glutamyl-L-lysyl-D-alanyl-D-alanine. MurAc(oyl-L-Ala-D-gamma-Glu-L-Lys-D-Ala-D-Ala)-diphospho-undecaprenol + UDP-N-acetyl-alpha-D-glucosamine <=> Undecaprenyl-diphospho-N-acetylmuramoyl-(N-acetylglucosamine)-L-alanyl-gamma-D-glutamyl-L-lysyl-D-alanyl-D-alanine + UDP (R05662, EC 2.4.1.227). Catalysed by UDP-N-acetylglucosamine--N-acetylmuramyl-(pentapeptide) pyrophosphoryl-undecaprenol N-acetylglucosamine transferase: B6G06_05665.
Undecaprenyl-diphospho-N-acetylmuramoyl-(N-acetylglucosamine)-L-alanyl-gamma-D-glutamyl-L-lysyl-D-alanyl-D-alanine => Undecaprenyl-diphospho-N-acetylmuramoyl-(N-acetylglucosamine)-L-alanyl-D-isoglutaminyl-L-lysyl-D-alanyl-D-alanine. ATP + Undecaprenyl-diphospho-N-acetylmuramoyl-(N-acetylglucosamine)-L-alanyl-gamma-D-glutamyl-L-lysyl-D-alanyl-D-alanine + Ammonia <=> ADP + Orthophosphate + Undecaprenyl-diphospho-N-acetylmuramoyl-(N-acetylglucosamine)-L-alanyl-D-isoglutaminyl-L-lysyl-D-alanyl-D-alanine (R05030, EC 6.3.5.13). Catalysed by lipid II isoglutaminyl synthase (glutamine-hydrolysing): B6G06_09405; lipid II isoglutaminyl synthase (glutamine-hydrolysing): B6G06_09400.
UDP-N-acetylmuramoyl-L-alanyl-D-glutamate => UDP-N-acetylmuramoyl-L-alanyl-gamma-D-glutamyl-meso-2,6-diaminopimelate. ATP + UDP-N-acetylmuramoyl-L-alanyl-D-glutamate + meso-2,6-Diaminoheptanedioate <=> ADP + Orthophosphate + UDP-N-acetylmuramoyl-L-alanyl-gamma-D-glutamyl-meso-2,6-diaminopimelate (R02788, EC 6.3.2.13). Catalysed by UDP-N-acetylmuramoyl-L-alanyl-D-glutamate--2,6-diaminopimelate ligase: B6G06_05690.
UDP-N-acetylmuramoyl-L-alanyl-gamma-D-glutamyl-meso-2,6-diaminopimelate + D-Alanyl-D-alanine => UDP-N-acetylmuramoyl-L-alanyl-D-glutamyl-6-carboxy-L-lysyl-D-alanyl-D-alanine. ATP + UDP-N-acetylmuramoyl-L-alanyl-gamma-D-glutamyl-meso-2,6-diaminopimelate + D-Alanyl-D-alanine <=> ADP + Orthophosphate + UDP-N-acetylmuramoyl-L-alanyl-D-glutamyl-6-carboxy-L-lysyl-D-alanyl-D-alanine (R04617, EC 6.3.2.10). Catalysed by UDP-N-acetylmuramoyl-tripeptide--D-alanyl-D-alanine ligase: B6G06_05685.
UDP-N-acetylmuramoyl-L-alanyl-D-glutamyl-6-carboxy-L-lysyl-D-alanyl-D-alanine + di-trans,poly-cis-Undecaprenyl phosphate => Undecaprenyl-diphospho-N-acetylmuramoyl-L-alanyl-D-glutamyl-meso-2,6-diaminopimeloyl-D-alanyl-D-alanine. UDP-N-acetylmuramoyl-L-alanyl-D-glutamyl-6-carboxy-L-lysyl-D-alanyl-D-alanine + di-trans,poly-cis-Undecaprenyl phosphate <=> UMP + Undecaprenyl-diphospho-N-acetylmuramoyl-L-alanyl-D-glutamyl-meso-2,6-diaminopimeloyl-D-alanyl-D-alanine (R05630, EC 2.7.8.13). Catalysed by phospho-N-acetylmuramoyl-pentapeptide-transferase: B6G06_05680.
Undecaprenyl-diphospho-N-acetylmuramoyl-L-alanyl-D-glutamyl-meso-2,6-diaminopimeloyl-D-alanyl-D-alanine => Undecaprenyl-diphospho-N-acetylmuramoyl-(N-acetylglucosamine)-L-alanyl-D-glutamyl-meso-2,6-diaminopimeloyl-D-alanyl-D-alanine. Undecaprenyl-diphospho-N-acetylmuramoyl-L-alanyl-D-glutamyl-meso-2,6-diaminopimeloyl-D-alanyl-D-alanine + UDP-N-acetyl-alpha-D-glucosamine <=> Undecaprenyl-diphospho-N-acetylmuramoyl-(N-acetylglucosamine)-L-alanyl-D-glutamyl-meso-2,6-diaminopimeloyl-D-alanyl-D-alanine + UDP (R05032, EC 2.4.1.227). Catalysed by UDP-N-acetylglucosamine--N-acetylmuramyl-(pentapeptide) pyrophosphoryl-undecaprenol N-acetylglucosamine transferase: B6G06_05665.
UDP-N-acetyl-3-(1-carboxyvinyl)-D-glucosamine => UDP-N-acetylmuramate. UDP-N-acetylmuramate + NADP+ <=> UDP-N-acetyl-3-(1-carboxyvinyl)-D-glucosamine + NADPH + H+ (R03192, EC 1.3.1.98). Catalysed by UDP-N-acetylmuramate dehydrogenase: B6G06_01855.
D-Alanine <=> D-Alanyl-D-alanine. ATP + 2 D-Alanine <=> ADP + Orthophosphate + D-Alanyl-D-alanine (R01150, EC 6.3.2.4). Catalysed by D-alanine-D-alanine ligase: B6G06_09945.
trans,trans-Farnesyl diphosphate => di-trans,poly-cis-Undecaprenyl diphosphate. trans,trans-Farnesyl diphosphate + 8 Isopentenyl diphosphate <=> di-trans,poly-cis-Undecaprenyl diphosphate + 8 Diphosphate (R06447, EC 2.5.1.31). Catalysed by undecaprenyl diphosphate synthase: B6G06_05315.
di-trans,poly-cis-Undecaprenyl diphosphate => di-trans,poly-cis-Undecaprenyl phosphate. di-trans,poly-cis-Undecaprenyl diphosphate + H2O <=> di-trans,poly-cis-Undecaprenyl phosphate + Orthophosphate (R05627, EC 3.6.1.27). Catalysed by undecaprenyl-diphosphatase: B6G06_07455.

Other genes on the map:
B6G06_03220: D-alanine--D-alanine ligase
B6G06_00090: cell division protein [K03588; EC 2.4.99.28]
B6G06_05670: stage V sporulation protein E [K03588; EC 2.4.99.28]
B6G06_05695: peptidoglycan glycosyltransferase [K03587; EC 3.4.16.4]
B6G06_00085: peptidase [K05364]
B6G06_01540: D-alanyl-D-alanine carboxypeptidase/D-alanyl-D-alanine-endopeptidase [K07259; EC 3.4.16.4, 3.4.21.-]

The pathway described above: Peptidoglycan biosynthesis - Actinomyces gaoshouyii
KEGG pathway actp00550
Class: Metabolism > Glycan biosynthesis and metabolism

Peptidoglycan is a macromolecule made of long aminosugar strands cross-linked by short peptides. It forms the cell wall in bacteria surrounding the cytoplasmic membrane. The glycan strands are typically comprised of repeating N-acetylglucosamine (GlcNAc) and N-acetylmuramic acid (MurNAc) disaccharides. Each MurNAc is linked to a peptide of three to five amino acid residues. Disaccharide subunits are first assembled on the cytoplasmic side of the bacterial membrane on a polyisoprenoid anchor (lipid I and II). Polymerization of disaccharide subunits by transglycosylases and cross-linking of glycan strands by transpeptidases occur on the other side of the membrane. Bacterial cell wall biosynthesis inhibitors form a major class of antibiotics.
